EMBL GEMs Chryseobacterium frigidisoli DSM 26000: Lysine biosynthesis
Organism: Chryseobacterium frigidisoli DSM 26000
4 reactions and 3 genes.
The model file names no subsystems; reactions are grouped by the subsystem or pathway that their identifiers have in BiGG, VMH, KEGG or MetaCyc, so a group may be only a fragment of its pathway.

- 2,3-Dihydrodipicolinate + H+ + NADH <-> NAD+ + 2,3,4,5-Tetrahydrodipicolinate in the cytosol. Dihydrodipicolinate reductase (NADH) reversible (EC 1.3.1.26), encoded by WP_090078926.1.
- Acetyl-CoA + H2O + 2,3,4,5-Tetrahydrodipicolinate -> CoA + N-Acetyl-L-2-amino-6-oxopimelate in the cytosol. L-2,3,4,5-tetrahydrodipicolinate N2-acetyltransferase (EC 2.3.1.89), encoded by WP_090079311.1.
- L-Glutamate + N-Acetyl-L-2-amino-6-oxopimelate <-> 2-Oxoglutarate + N6-Acetyl-LL-2,6-diaminoheptanedioate in the cytosol. E N-acetyl-L,L-diaminopimelate aminotransferase (EC 2.6.1.-), encoded by WP_090082479.1.
- H2O + N6-Acetyl-LL-2,6-diaminoheptanedioate <-> LL-2,6-Diaminoheptanedioate + Acetate in the cytosol. N-acetyl-L,L-diaminopimelate deacetylase (EC 3.5.1.47), no gene assigned.

Genes: WP_090082479.1, WP_090078926.1, WP_090079311.1